# Acarbose and validamycin biosynthesis - Streptomyces fodineus
KEGG pathway spun00525
Organism: Streptomyces fodineus (Prokaryotes > Bacteria > Actinomycetota > Streptomyces)
Derived from the reference map by orthology, which does not show that the pathway is active here.
Class: Metabolism > Biosynthesis of other secondary metabolites

[Reactions]
Acarbose => Acarbose 7IV-phosphate. ATP + Acarbose <=> ADP + Acarbose 7IV-phosphate (R11184, EC 2.7.1.187). Catalysed by acarbose 7IV-phosphotransferase: BFF78_06550.
D-Glucose 1-phosphate => dTDP-glucose. dTTP + D-Glucose 1-phosphate <=> Diphosphate + dTDP-glucose (R02328, EC 2.7.7.24). Catalysed by glucose-1-phosphate thymidylyltransferase: BFF78_11220, BFF78_41070.
dTDP-glucose => dTDP-4-oxo-6-deoxy-D-glucose. dTDP-glucose <=> dTDP-4-oxo-6-deoxy-D-glucose + H2O (R06513, EC 4.2.1.46). Catalysed by dTDP-glucose 4,6-dehydratase: BFF78_41065.
